MapMan bin: RNA processing > pre-mRNA splicing > U2-type-intron-specific major spliceosome > U2 small nuclear ribonucleoprotein particle (snRNP) > protein factor (U2A)
Species: Populus trichocarpa
Database: MapMan bin assignment (PLAZA 5.0)
Identifier: 16.2.1.2.1
Parent bin: RNA processing > pre-mRNA splicing > U2-type-intron-specific major spliceosome > U2 small nuclear ribonucleoprotein particle (snRNP)

Genes assigned to this bin (2):
- LOC7477768 (U2 small nuclear ribonucleoprotein A')
- LOC18109761 (U2 small nuclear ribonucleoprotein A')
